EMBL GEMs Erysipelothrix larvae LV19: genome-scale metabolic model of Erysipelothrix larvae LV19
Built automatically with CarveMe from the RefSeq genome (Machado et al. 2018, PMID 30192979).

The model has 1096 reactions, 856 metabolites and 445 genes. Metabolites by compartment: cytosol 606, extracellular space 142, periplasm 108.
The model file names no subsystems; reactions are grouped by the subsystem or pathway that their identifiers have in BiGG, VMH, KEGG or MetaCyc, so a group may be only a fragment of its pathway.

Subsystems (reactions, genes):
- Exchange and demand reactions: 142, 0
- Cell Envelope Biosynthesis: 98, 27
- Nucleotide Salvage Pathway: 91, 48
- Alternate Carbon Metabolism: 78, 67
- Transport: 77, 54
- Glycerophospholipid metabolism: 73, 8
- Transport, Inner Membrane: 68, 31
- Cofactor and Prosthetic Group Biosynthesis: 54, 38
- Transport, Outer Membrane Porin: 34, 2
- Transport, extracellular: 27, 7
- Inorganic Ion Transport and Metabolism: 25, 8
- Purine and Pyrimidine Biosynthesis: 22, 23
- Glycolysis / Gluconeogenesis: 19, 29
- Membrane Lipid Metabolism: 15, 5
- Murein Recycling: 11, 8
- Pyruvate metabolism: 10, 13
- Methionine Metabolism: 10, 8
- Reactions with no subsystem: 10, 10
- Threonine and Lysine Metabolism: 10, 8
- Pentose phosphate pathway: 10, 12
- Cysteine Metabolism: 9, 7
- Folate Metabolism: 9, 7
- Membrane Metabolism: 9, 0
- Arginine and proline metabolism: 8, 6
- 4 hydroxyphenylacetate catabolism: 7, 2
- Carbohydrates and related molecules: 7, 5
- Nucleotides and nucleic acids: 6, 3
- Transport, Outer Membrane: 6, 1
- Sterol Biosynthesis: 6, 3
- Galactose metabolism: 5, 2
- Alanine and Aspartate Metabolism: 5, 5
- Methylglyoxal Metabolism: 5, 5
- Starch and sucrose metabolism: 5, 4
- Tyrosine, Tryptophan, and Phenylalanine Metabolism: 5, 3
- NAD Metabolism: 5, 4
- Citric Acid Cycle: 4, 4
- Nitrogen metabolism: 4, 2
- Aromatic Compound degradation: 4, 1
- Oxidative Phosphorylation: 4, 6
- Pyrimidine metabolism: 4, 3
- Glycine and Serine Metabolism: 4, 6
- Anaplerotic Reactions: 4, 3
- TCA cycle: 3, 3
- Purine metabolism: 3, 2
- Starch metabolism: 3, 2
- Butanoate metabolism: 3, 3
- Membrane bioenergetics: 3, 2
- Folate biosynthesis: 3, 0
- Fatty Acid Metabolism: 3, 0
- Murein Biosynthesis: 3, 5
- Amino acids and related molecules: 3, 1
- Fatty Acid Degradation: 2, 1
- Nucleotide Metabolism: 2, 2
- Amino Acid Metabolism: 2, 2
- ATP-driven transport: 2, 8
- Glycine, serine and threonine metabolism: 2, 2
- Fatty acid synthesis: 2, 0
- Polyprenyl Metabolism: 2, 1
- Fructose and mannose metabolism: 2, 2
- Energy Metabolism: 2, 0
- Glucan Metabolism: 2, 1
- Central Metabolism: 2, 3
- Vitamins and Cofactor Biosynthesis: 2, 2
- Histidine metabolism: 2, 1
- Biomass and maintenance functions: 2, 3
- Xylan Metabolism: 2, 1
- Benzoate degradation: 1, 1
- Pyruvate Met: 1, 1
- Nucleotides: 1, 1
- Purine metabolism (De novo): 1, 2
- Glycerolipid metabolism: 1, 1
- Other Amino Acid Metabolism: 1, 1
- Other function: 1, 1
- Alternate Carbon and Nitrogen source, Amines and Polyamines Metabolism: 1, 0
- Secondary transporters: 1, 0
- Lysine biosynthesis: 1, 0
- Phenylacetyl-CoA pathway: 1, 0
- Phosphate and sulfur: 1, 0
- One carbon pool by folate: 1, 1
- Putative Transporters: 1, 0
- Glutamate metabolism: 1, 1
- Glyoxylate Metabolism: 1, 1
- Glycogen Metabolism: 1, 1
- Glyoxylate and dicarboxylate metabolism: 1, 0
- Tyrosine metabolism: 1, 1
- Glycine, serine, alanine, and threonine metabolism: 1, 1
- Valine, leucine, and isoleucine metabolism: 1, 1
- Laminarine Metabolism: 1, 1
- Nicotinate and nicotinamide metabolism: 1, 1
- Phenylalanine metabolism: 1, 0
- Vitamin B6 metabolism: 1, 0
- Raffinose Metabolism: 1, 1
- Oxidoreduction of electron transfer metabolites: 1, 1
- Cofactor and Prosthetic Group Metabolism: 1, 2
- Tryptophan metabolism: 1, 2
- Aminosugar metabolism: 1, 3

Biomass reaction Biomass reaction: 0.000215957 10-Formyltetrahydrofolate + 0.497466 L-Alanine + 0.000215957 S-Adenosyl-L-methionine + 0.286451 L-Arginine + 0.233442 L-Asparagine + 0.233442 L-Aspartate + 52.4155 ATP + 0.00504062 Calcium + 0.00504062 Chloride + 0.000557809 Coenzyme A + 9.68419e-05 Co2+ + 0.129292 CTP + 0.000686609 Cu2+ + 0.0886878 L-Cysteine + 0.0253397 DATP + 0.0261638 DCTP + 0.0261638 DGTP + 0.0253397 DTTP + 0.000215957 Flavin adenine dinucleotide oxidized + 0.00650293 Fe2+ + 0.00756142 Fe3+ + 0.254849 L-Glutamine + 0.254849 L-Glutamate + 0.59329 Glycine + 0.208303 GTP + 47.0666 H2O + 0.0917461 L-Histidine + 0.281354 L-Isoleucine + 0.189029 Potassium + 0.436303 L-Leucine + 0.332324 L-Lysine + 0.148832 L-Methionine + 0.00840103 Magnesium + 0.000215957 5,10-Methylenetetrahydrofolate + 0.000669178 Mn2+ + 9.68419e-05 Menaquinol 8 + 0.00177318 Nicotinamide adenine dinucleotide + 0.000432883 Nicotinamide adenine dinucleotide phosphate + 0.179414 L-Phenylalanine + 0.214074 L-Proline + 0.000215957 Pyridoxal 5'-phosphate + 0.000215957 Riboflavin + 0.208977 L-Serine + 0.004201 Sulfate + 0.000215957 5,6,7,8-Tetrahydrofolate + 0.000215957 Thiamine diphosphate + 0.245675 L-Threonine + 0.0550478 L-Tryptophan + 0.133541 L-Tyrosine + 0.0968419 Undecaprenyl-diphospho-N-acetylmuramoyl-(N-acetylglucosamine)-L-ala-D-glu-meso-2,6-diaminopimeloyl-D-ala-D-ala + 0.139553 UTP + 0.409798 L-Valine + 0.000330231 Zinc => 52.2462 ADP + 52.2462 H+ + 52.242 Phosphate + 0.749462 Diphosphate